LOC105179599 targets
Sesamum indicum, PlantRegMap

Product: NAC domain containing protein 50
Method: promoter motif matches that lie in conserved elements or pass the FunTFBS conservation filter

Targets with a functional binding site (FunTFBS) (3):
LOC105155901 LOC105171896 LOC105174282

Targets with a motif in a conserved element (43):
LOC105171413, LOC105160195, LOC105171930, LOC105161278, LOC105180107, LOC105164846, LOC105159524, LOC105168029, LOC105162138, LOC105167323, LOC105174126, LOC105167717, LOC105178198, LOC105161276, LOC105179648, LOC105170235, LOC105160458, LOC105173058, LOC105178407, LOC105179484, LOC105176313, LOC105169944, LOC105170065, LOC105157513, LOC105180070,
LOC105166448, LOC105161626, LOC105166404, LOC105158857, LOC105179072, LOC105175579, LOC105164495, LOC105167675, LOC105156695, LOC105176353, LOC105168440, LOC105173939, LOC105179449, LOC105167873, LOC105174004, LOC105169547, LOC105157489, LOC105164428
